One subsystem of 698960.3 (emmamglass/bacterialvaginosis_interactions), a genome-scale metabolic model of Gardnerella greenwoodii 00703Dmash: 3 reactions and 4 genes.
The model file names no subsystems; reactions are grouped by the subsystem or pathway that their identifiers have in BiGG, VMH, KEGG or MetaCyc, so a group may be only a fragment of its pathway.
The model names genes by KEGG entries, such as gvg:HMPREF0421_20576. These are probably homologs, not this organism's own genes.

1. D-fructose-6-phosphate D-erythrose-4-phosphate-lyase (adding phosphate, acetyl-phosphate-forming), EC 4.1.2.22
   6-O-phosphonato-beta-D-fructofuranose + Phosphate → D-Erythrose4-phosphate + H2O + Acetylphosphate  (cytosol)
   Genes: gvg:HMPREF0421_20576

2. Transketolase, Putative, EC 2.2.1.1
   D-fructose-6-phosphate + Glyceraldehyde3-phosphate ⇌ D-Xylulose5-phosphate + D-Erythrose4-phosphate  (cytosol)
   Genes: gva:HMPREF0424_0902 or apv:Apar_0129

3. Sedoheptulose 1,7-Bisphosphate D-Glyceraldehyde-3-Phosphate-Lyase, EC 4.1.2.-, 4.1.2.13
   Glycerone-phosphate + D-Erythrose4-phosphate ⇌ Sedoheptulose 1,7-bisphosphate  (cytosol)
   Genes: gva:HMPREF0424_0114

Genes: gvg:HMPREF0421_20576, gva:HMPREF0424_0902, apv:Apar_0129, gva:HMPREF0424_0114

Subsystem: Carbon fixation in photosynthetic organisms